Carbohydrate-active enzymes of one genome, by CAZy family (locus or protein name [GenBank protein]).
Glycoside Hydrolases (GH) in 14 proteins; GlycosylTransferases (GT) in 4 proteins

GH2
  HVX52_09025 (UidA) [QLM95166.1]
  HVX52_17930 (LacZ) [QLM96794.1]
  HVX52_16815 (EbgA) [QLM96588.1]
GH24
  HVX52_20230 (RrrD) [QLM97211.1]
  HVX52_05000 [QLM94439.1]
  HVX52_08690 [QLM95103.1]
GH31
  HVX52_22705 (YihQ) [QLM97662.1]
  HVX52_00300 (YicI) [QLM93565.1]
  HVX52_04730 [QLM94389.1]
GH63
  HVX52_16850 (YgjK) [QLM97970.1]
GH127
  HVX52_00655 [QLM93634.1]
GH186
  HVX52_06205 (MdoG) [QLM97860.1]
  HVX52_07820 (OpgD) [QLM94952.1]
GHnc
  HVX52_06440 (YceG) [QLM94705.1]
GT119
  HVX52_03820 (MrdB) [QLM94229.1]
  HVX52_19435 (FtsW) [QLM97063.1]
GT120
  HVX52_23130 (WzyE) [QLM97735.1]
GT121
  HVX52_00475 [QLM93598.1]

The entry described above is Escherichia coli RHB19-C14.